Galactose metabolism in Cynoglossus semilaevis
Subsystem of 244447 (GEMsforTrophicLevels), a genome-scale metabolic model of Cynoglossus semilaevis. It holds 21 reactions and 34 genes.

1. HMR_4130, EC 2.7.1.6
   ATP + galactose -> ADP + alpha-D-galactose-1-phosphate + H+  (cytosol)
   Genes: galk2 or galk1

2. HMR_4131, EC 2.7.7.12
   glucose-1-phosphate + UDP-galactose <-> alpha-D-galactose-1-phosphate + UDP-glucose  (cytosol)
   Genes: galt

3. HMR_8767, EC 2.7.7.12
   alpha-D-galactose-1-phosphate + H+ + UTP -> PPi + UDP-galactose  (cytosol)
   Genes: galt

4. HMR_4128, EC 5.1.3.2
   UDP-galactose <-> UDP-glucose  (cytosol)
   Genes: gale
   Evidence: PMID 191453, 845161

5. HMR_4132, EC 2.7.7.12
   galactose-1-phosphate + UDP-glucose -> glucose-1-phosphate + UDP-galactose  (cytosol)
   Genes: galt
   Evidence: PMID 10993714

6. HMR_3944, EC 2.7.7.9
   glucose-1-phosphate + H+ + UTP -> PPi + UDP-glucose  (cytosol)
   Genes: ugp2b or LOC103383895
   Evidence: PMID 223665, 4433565, 4436332, 6318818, 6320876, 8612650

7. HMR_4303, EC 3.2.1.10, 3.2.1.20, 3.2.1.48
   H2O + sucrose -> fructose + glucose  (extracellular)
   Genes: si or LOC103380370 or ganc or gaa
   Evidence: PMID 12055199

8. HMR_4832, EC 3.2.1.23
   3-keto-beta-D-galactose + glucose <-> 3-ketolactose + H2O  (extracellular)
   Genes: glb1 and glb1l and LOC103392433
   Evidence: PMID 3109378

9. Lactose: (Acceptor) 3-Oxidoreductase (HMR_4831), EC 1.1.99.13
   lactose + NAD+ <-> 3-ketolactose + H+ + NADH  (extracellular)

10. HMR_4414, EC 2.7.1.6
   ATP + galactose -> ADP + galactose-1-phosphate + H+  (cytosol)
   Genes: galk2 or galk1
   Evidence: PMID 8908517

11. HMR_4415, EC 3.2.1.23, 3.2.1.108
   H2O + lactose -> galactose + glucose  (extracellular)
   Genes: glb1 and glb1l and LOC103392433
   Evidence: PMID 6786877

12. HMR_4416, EC 3.2.1.22, 3.2.1.23
   galactosylglycerol + H2O -> galactose + glycerol  (extracellular)
   Genes: gla or glb1
   Evidence: PMID 3569296

13. HMR_7674, EC 2.4.1.22
   glucose + UDP-galactose -> H+ + lactose + UDP  (Golgi apparatus)
   Genes: b4galt1l or b4galt2

14. Ketohexokinase (HMR_8761), EC 2.7.1.3
   ATP + D-tagatose -> ADP + D-tagatose-6-phosphate + H+  (cytosol)
   Genes: khk

15. HMR_4774, EC 2.7.1.11
   CDP + H+ + tagatose-1,6-bisphosphate <-> CTP + D-tagatose-6-phosphate  (cytosol)
   Genes: pfkma or pfkmb or pfkla or pfkpa or LOC103396649
   Evidence: PMID 131802, 1810251, 193556, 2987258, 6091737

16. HMR_4775, EC 2.7.1.11
   D-tagatose-6-phosphate + ITP <-> H+ + IDP + tagatose-1,6-bisphosphate  (cytosol)
   Genes: pfkma or pfkmb or pfkla or pfkpa or LOC103396649
   Evidence: PMID 131802, 1810251

17. Fructose-Bisphosphate Aldolase (HMR_8762), EC 4.1.2.13
   D-tagatose-6-phosphate <-> DHAP + glyceraldehyde  (cytosol)
   Genes: aldocb or aldob or LOC103378293 or aldoab

18. D-Tagatose 1-Phosphate D-Glyceraldehyde-3-Phosphate-Lyase (FBA5), EC 4.1.2.13
   D-Tagatose 1-Phosphate <-> DHAP + glyceraldehyde  (cytosol)
   Genes: aldob
   Evidence: PMID 2996495, 6284103, 6298387

19. HMR_8764, EC 3.2.1.108
   H2O + lactose -> galactose + glucose  (lysosome)
   Genes: LOC103392433

20. HMR_8766, EC 1.1.1.21
   galactose + H+ + NADPH <-> galactitol + NADP+  (cytosol)
   Genes: LOC103379744 or LOC103382863 or LOC103382877 or LOC107988900 or akr1a1a or LOC103396032 or LOC103396033 or LOC103384179

21. Ketohexokinase (D-Tagatose) (KHK3), EC 2.7.1.3
   ATP + D-tagatose -> ADP + H+ + D-Tagatose 1-Phosphate  (cytosol)
   Genes: khk
   Evidence: PMID 2996495, 6284103, 6298387